Organism: Rhinolophus ferrumequinum. Proteins placed by automatic annotation (unreviewed entries).

Sub-pathway: IMP from AMP
Step 1 of 1: AMP deaminase (EC 3.5.4.6). Genes: AMPD3 (A0A671DN64), AMPD1 (A0A671FE25), AMPD2 (A0A671G269)
  AMP + H2O + H(+) = IMP + NH4(+) [RHEA:14777]

Sub-pathway: IMP from hypoxanthine
Step 1 of 1: hypoxanthine phosphoribosyltransferase (EC 2.4.2.8). Genes: PRTFDC1 (A0A671EYG3)
  IMP + diphosphate = hypoxanthine + 5-phospho-alpha-D-ribose 1-diphosphate [RHEA:17973]
Step 1 of 1: hypoxanthine phosphoribosyltransferase (EC 2.4.2.8). Genes: HPRT1 (A0A671DRV4)
  IMP + diphosphate = hypoxanthine + 5-phospho-alpha-D-ribose 1-diphosphate [RHEA:17973]
  GMP + diphosphate = guanine + 5-phospho-alpha-D-ribose 1-diphosphate [RHEA:25424]

Pathway: IMP biosynthesis via salvage pathway (purine metabolism) in Rhinolophus ferrumequinum.
